# Vesicle trafficking > post-Golgi trafficking > coat protein recruiting

Organism: Setaria viridis
Source: MapMan bin assignment (PLAZA 5.0)

Vesicle trafficking > post-Golgi trafficking > coat protein recruiting > ARF-GTPase (12):
LOC117859453, LOC117843851, LOC117857501, LOC117849947, LOC117857078, LOC117834228, LOC117860544, LOC117833805, LOC117837658, LOC117851509, LOC117838937, LOC117836837

Vesicle trafficking > post-Golgi trafficking > coat protein recruiting > ARF-GTPase guanyl-nucleotide exchange (8):
LOC117837099 LOC117837200 LOC117840272 LOC117845189 LOC117845952 LOC117847684 LOC117852668 LOC117852897

Vesicle trafficking > post-Golgi trafficking > coat protein recruiting > ARF-GTPase activation (14):
- LOC117836182 (probable ADP-ribosylation factor GTPase-activating protein AGD9)
- LOC117838406 (probable ADP-ribosylation factor GTPase-activating protein AGD6)
- LOC117838724 (ADP-ribosylation factor GTPase-activating protein AGD12)
- LOC117839855 (probable ADP-ribosylation factor GTPase-activating protein AGD14)
- LOC117840446 (probable ADP-ribosylation factor GTPase-activating protein AGD8)
- LOC117844764 (ADP-ribosylation factor GTPase-activating protein AGD3)
- LOC117846623 (ADP-ribosylation factor GTPase-activating protein AGD5)
- LOC117847162 (probable ADP-ribosylation factor GTPase-activating protein AGD11)
- LOC117852178 (ADP-ribosylation factor GTPase-activating protein AGD12)
- LOC117854888 (probable ADP-ribosylation factor GTPase-activating protein AGD11)
- LOC117857977 (ADP-ribosylation factor GTPase-activating protein AGD12)
- LOC117861018 (ADP-ribosylation factor GTPase-activating protein AGD3)
- LOC117863328 (ADP-ribosylation factor GTPase-activating protein AGD2)
- Sevir.5G362100

Identifier: 22.3.2
Parent bin: Vesicle trafficking > post-Golgi trafficking
Child terms with annotated genes: Vesicle trafficking > post-Golgi trafficking > coat protein recruiting > ARF-GTPase (12); Vesicle trafficking > post-Golgi trafficking > coat protein recruiting > ARF-GTPase guanyl-nucleotide exchange (8); Vesicle trafficking > post-Golgi trafficking > coat protein recruiting > ARF-GTPase activation (14)
